# Wdr45b
Organism: Rattus norvegicus (translated from human by orthology)
Identifier: Q2MCP5

Regulation collected from pathway and interaction resources:
- Signalling regulators without a cited paper, each activates Wdr45b: A0A8I6A2T9, Akt1, Mark2, Pxk [Wang]